RNA processing > RNA surveillance > exosome complex > associated co-factor activities > SUPERKILLER (SKI) regulation complex > associated EXO9 interaction GTPase (SKI7)
Oryza sativa Kitaake, MapMan bin assignment (PLAZA 5.0)

Identifier: 16.4.1.2.6.4
Parent bin: RNA processing > RNA surveillance > exosome complex > associated co-factor activities > SUPERKILLER (SKI) regulation complex

Genes assigned to this bin (3):
- OsKitaake04g246500
- OsKitaake04g309800
- OsKitaake01g011100
